L-proline degradation into L-glutamate in Chitinophaga costaii

Class: Amino-acid degradation. Proteins placed by automatic annotation (unreviewed entries).

Sub-pathway: L-glutamate from L-proline
Step 2 of 2: L-glutamate gamma-semialdehyde dehydrogenase (EC 1.2.1.88). Genes: GA0116948_11374 (A0A1C4FD01)
  L-glutamate 5-semialdehyde + NAD(+) + H2O = L-glutamate + NADH + 2 H(+) [RHEA:30235]
